A KEGG organism pathway
Organism: Lycium barbarum (goji berry) (Eukaryotes > Plants > Eudicots > Nightshade family)
Derived from the reference map by orthology, which does not show that the pathway is active here.

[Reaction sequence 1 (genes listed for only part of it)]
1) L-Methionine => S-Adenosyl-L-methionine. Orthophosphate + Diphosphate + S-Adenosyl-L-methionine <=> ATP + L-Methionine + H2O (R00177, EC 2.5.1.6). Catalysed by S-adenosylmethionine synthetase: 132629998, 132598498, 132604473, 132606879, 132607127.
2) S-Adenosyl-L-methionine => S-Adenosylmethioninamine. S-Adenosyl-L-methionine + H+ <=> S-Adenosylmethioninamine + CO2 (R00178, EC 4.1.1.50). Catalysed by S-adenosylmethionine decarboxylase: 132613243, 132599860, 132602900, 132621656, 132626196, 132641875.
3) S-Adenosylmethioninamine => 5'-Methylthioadenosine. S-Adenosylmethioninamine + Putrescine <=> 5'-Methylthioadenosine + Spermidine (R01920, EC 2.5.1.16). Catalysed by spermidine synthase: 132613763, 132632043, 132641370.
4) 5'-Methylthioadenosine => 5-Methylthio-D-ribose. 5'-Methylthioadenosine + H2O <=> Adenine + 5-Methylthio-D-ribose (R01401, EC 3.2.2.16). Catalysed by 5'-methylthioadenosine nucleosidase: 132599280.
5) 5-Methylthio-D-ribose => S-Methyl-5-thio-D-ribose 1-phosphate. ATP + 5-Methylthio-D-ribose <=> ADP + S-Methyl-5-thio-D-ribose 1-phosphate (R04143, EC 2.7.1.100). Catalysed by 5-methylthioribose kinase: 132598985.
6) S-Methyl-5-thio-D-ribose 1-phosphate <=> S-Methyl-5-thio-D-ribulose 1-phosphate (R04420, EC 5.3.1.23). Catalysed by methylthioribose-1-phosphate isomerase: 132611530, 132635733.
7) S-Methyl-5-thio-D-ribulose 1-phosphate => 2,3-Diketo-5-methylthiopentyl-1-phosphate. S-Methyl-5-thio-D-ribulose 1-phosphate <=> 2,3-Diketo-5-methylthiopentyl-1-phosphate + H2O (R07392, EC 4.2.1.109). Catalysed by methylthioribulose 1-phosphate dehydratase / enolase-phosphatase E1: 132628832, 132617135.
8) 2,3-Diketo-5-methylthiopentyl-1-phosphate => 2-Hydroxy-3-keto-5-methylthiopentenyl-1-phosphate. Reaction R07393. No gene is listed for this step.
9) 2-Hydroxy-3-keto-5-methylthiopentenyl-1-phosphate => 1,2-Dihydroxy-5-(methylthio)pent-1-en-3-one. Reaction R07394. No gene is listed for this step.
Alternative to steps 8-9: 2,3-Diketo-5-methylthiopentyl-1-phosphate => 1,2-Dihydroxy-5-(methylthio)pent-1-en-3-one. 2,3-Diketo-5-methylthiopentyl-1-phosphate + H2O <=> 1,2-Dihydroxy-5-(methylthio)pent-1-en-3-one + Orthophosphate (R07395, EC 3.1.3.77). Catalysed by methylthioribulose 1-phosphate dehydratase / enolase-phosphatase E1: 132628832, 132617135.
10) 1,2-Dihydroxy-5-(methylthio)pent-1-en-3-one => 4-Methylthio-2-oxobutanoic acid. 1,2-Dihydroxy-5-(methylthio)pent-1-en-3-one + Oxygen <=> 4-Methylthio-2-oxobutanoic acid + Formate (R07364, EC 1.13.11.54). Catalysed by 1,2-dihydroxy-3-keto-5-methylthiopentene dioxygenase: 132610226, 132611024, 132611323.
11) 4-Methylthio-2-oxobutanoic acid => L-Methionine. 4-Methylthio-2-oxobutanoic acid + L-Glutamate <=> L-Methionine + 2-Oxoglutarate (R07396, EC 2.6.1.5). Catalysed by tyrosine aminotransferase: 132628881, 132614388, 132617657, 132617934, 132618165, 132602514, 132618985, 132627334. Alternatively: L-Glutamine + 4-Methylthio-2-oxobutanoic acid <=> 2-Oxoglutaramate + L-Methionine (R12507, EC 2.6.1.117). Catalysed by L-glutamine---4-(methylsulfanyl)-2-oxobutanoate aminotransferase: 132627038.

[Reaction sequence 2]
1) L-Methionine => S-Adenosyl-L-methionine. Reaction R00177 (132629998, 132598498, 132604473, 132606879, 132607127), as in step 1 of reaction sequence 1.
2) S-Adenosyl-L-methionine => 1-Aminocyclopropane-1-carboxylate. S-Adenosyl-L-methionine <=> 1-Aminocyclopropane-1-carboxylate + 5'-Methylthioadenosine (R00179, EC 4.4.1.14). Catalysed by 1-aminocyclopropane-1-carboxylate synthase: 132617812, 132617868, 132622023, 132638795, 132622385, 132640654, 132640655, 132642363, 132627735; 1-aminocyclopropane-1-carboxylate synthase 1/2/6: 132645529, 132645530, 132634853, 132634854, 132602434, 132609909, 132609910, 132609912.
3) 1-Aminocyclopropane-1-carboxylate => Ethylene. 1-Aminocyclopropane-1-carboxylate + Ascorbate + Oxygen <=> Ethylene + Cyanide ion + Dehydroascorbate + CO2 + 2 H2O (R07214, EC 1.14.17.4). Catalysed by aminocyclopropanecarboxylate oxidase: 132611799, 132616730, 132616960, 132617192, 132617213, 132618476, 132618499, 132618544, 132618768, 132618922, 132636660, 132622654, 132606327, 132641736, 132627154.

[Reaction sequence 3]
1) L-Serine <=> O-Acetyl-L-serine. L-Serine + Acetyl-CoA <=> O-Acetyl-L-serine + CoA (R00586, EC 2.3.1.30). Catalysed by serine O-acetyltransferase: 132616866, 132636864, 132621875, 132627979.
2) O-Acetyl-L-serine + Hydrogen sulfide => L-Cysteine. O-Acetyl-L-serine + Hydrogen sulfide <=> L-Cysteine + Acetate (R00897, EC 2.5.1.47). Catalysed by cysteine synthase: 132610952, 132618256, 132609306, 132645237, 132645241; L-3-cyanoalanine synthase/ cysteine synthase: 132645564, 132632838.

[Reaction sequence 4 (genes listed for only part of it)]
1) L-Aspartate => 4-Phospho-L-aspartate. ATP + L-Aspartate <=> ADP + 4-Phospho-L-aspartate (R00480, EC 2.7.2.4). Catalysed by aspartate kinase: 132625855; bifunctional aspartokinase / homoserine dehydrogenase 1: 132606210, 132644688.
2) 4-Phospho-L-aspartate => L-Aspartate 4-semialdehyde. L-Aspartate 4-semialdehyde + Orthophosphate + NADP+ <=> 4-Phospho-L-aspartate + NADPH + H+ (R02291, EC 1.2.1.11). Catalysed by aspartate-semialdehyde dehydrogenase: 132625856.
3) L-Aspartate 4-semialdehyde <=> L-Homoserine. L-Homoserine + NAD+ <=> L-Aspartate 4-semialdehyde + NADH + H+ (R01773, EC 1.1.1.3). Catalysed by bifunctional aspartokinase / homoserine dehydrogenase 1: 132606210, 132644688. Alternatively: L-Homoserine + NADP+ <=> L-Aspartate 4-semialdehyde + NADPH + H+ (R01775, EC 1.1.1.3). Catalysed by bifunctional aspartokinase / homoserine dehydrogenase 1: 132606210, 132644688.
4) L-Homoserine <=> O-Succinyl-L-homoserine. Reaction R01777. No gene is listed for this step.
5) O-Succinyl-L-homoserine => L-Cystathionine. O-Succinyl-L-homoserine + L-Cysteine <=> L-Cystathionine + Succinate (R03260, EC 2.5.1.48). Catalysed by cystathionine gamma-synthase: 132620399, 132621300.
6) From the product of step 3: L-Homoserine => O-Phospho-L-homoserine. ATP + L-Homoserine <=> ADP + O-Phospho-L-homoserine (R01771, EC 2.7.1.39). Catalysed by homoserine kinase: 132614124.
7) O-Phospho-L-homoserine => L-Cystathionine. Reaction R13363. No gene is listed for this step.
8) L-Cystathionine => L-Homocysteine. L-Cystathionine + H2O <=> L-Homocysteine + Ammonia + Pyruvate (R01286, EC 4.4.1.13). Catalysed by cysteine-S-conjugate beta-lyase: 132607436.
9) L-Homocysteine => L-Methionine. 5-Methyltetrahydropteroyltri-L-glutamate + L-Homocysteine <=> Tetrahydropteroyltri-L-glutamate + L-Methionine (R04405, EC 2.1.1.14). Catalysed by 5-methyltetrahydropteroyltriglutamate--homocysteine methyltransferase: 132607271, 132626306, 132607617.

[Reaction sequence 5 (genes listed for only part of it)]
1) L-Methionine => S-Adenosyl-L-methionine. Reaction R00177 (132629998, 132598498, 132604473, 132606879, 132607127), as in step 1 of reaction sequence 1.
2) S-Adenosyl-L-methionine => S-Adenosyl-L-homocysteine. S-Adenosyl-L-methionine + DNA cytosine <=> S-Adenosyl-L-homocysteine + 5-Methylcytosine in DNA (R04858, EC 2.1.1.37). Catalysed by DNA (cytosine-5)-methyltransferase 1: 132616223, 132604622, 132626037, 132626038, 132609666; DNA (cytosine-5)-methyltransferase 3: 132645932.
3) S-Adenosyl-L-homocysteine => L-Homocysteine. S-Adenosyl-L-homocysteine + H2O <=> Adenosine + L-Homocysteine (R00192, EC 3.13.2.1). Catalysed by adenosylhomocysteinase: 132610522, 132610524, 132604394.
4) L-Serine + L-Homocysteine => L-Cystathionine. Reaction R01290. No gene is listed for this step.

[Further reactions]
L-Methionine => Methanethiol. L-Methionine + H2O <=> Methanethiol + Ammonia + 2-Oxobutanoate (R00654, EC 4.4.1.11). Catalysed by methionine-gamma-lyase: 132634713, 132634714.
L-Methionine => 4-Methylthio-2-oxobutanoic acid. L-Methionine + Indolepyruvate <=> 4-Methylthio-2-oxobutanoic acid + L-Tryptophan (R12055, EC 2.6.1.-). Catalysed by aromatic aminotransferase: 132633364.
S-Adenosyl-L-methionine => Nicotianamine + 5'-Methylthioadenosine. 3 S-Adenosyl-L-methionine <=> 3 5'-Methylthioadenosine + Nicotianamine (R00075, EC 2.5.1.43). Catalysed by nicotianamine synthase: 132598441.
1,2-Dihydroxy-5-(methylthio)pent-1-en-3-one => 3-(Methylthio)propanoate. 1,2-Dihydroxy-5-(methylthio)pent-1-en-3-one + Oxygen <=> 3-(Methylthio)propanoate + Formate + CO (R07363, EC 1.13.11.53). Catalysed by 1,2-dihydroxy-3-keto-5-methylthiopentene dioxygenase: 132610226, 132611024, 132611323.
L-Homocysteine => L-Methionine. S-Methyl-L-methionine + L-Homocysteine <=> 2 L-Methionine (R11063, EC 2.1.1.10). Catalysed by homocysteine S-methyltransferase: 132610829, 132609295.
O-Acetyl-L-homoserine => L-Homocysteine. O-Acetyl-L-homoserine + Thiosulfate + Thioredoxin + H+ <=> L-Homocysteine + Sulfite + Thioredoxin disulfide + Acetate (R02026). Catalysed by cystathionine gamma-synthase: 132620399, 132621300.
O-Acetyl-L-homoserine => L-Cystathionine. O-Acetyl-L-homoserine + L-Cysteine <=> L-Cystathionine + Acetate (R03217, EC 2.5.1.48). Catalysed by cystathionine gamma-synthase: 132620399, 132621300.
O-Succinyl-L-homoserine => 2-Oxobutanoate. O-Succinyl-L-homoserine + H2O <=> 2-Oxobutanoate + Succinate + Ammonia (R00999, EC 2.5.1.48). Catalysed by cystathionine gamma-synthase: 132620399, 132621300.
2-Oxobutanoate <=> (S)-2-Aminobutanoate. (S)-2-Aminobutanoate + 2-Oxoglutarate <=> 2-Oxobutanoate + L-Glutamate (R10991, EC 2.6.1.42). Catalysed by branched-chain amino acid aminotransferase: 132616837, 132604047, 132604048, 132622554, 132627717, 132627718.
(S)-2-Aminobutanoate => gamma-L-Glutamyl-L-2-aminobutyrate. ATP + L-Glutamate + (S)-2-Aminobutanoate <=> ADP + Orthophosphate + gamma-L-Glutamyl-L-2-aminobutyrate (R10993, EC 6.3.2.2). Catalysed by glutamate---cysteine ligase: 132634894.
gamma-L-Glutamyl-L-2-aminobutyrate => Ophthalmate. ATP + gamma-L-Glutamyl-L-2-aminobutyrate + Glycine <=> ADP + Orthophosphate + Ophthalmate (R10994, EC 6.3.2.3). Catalysed by glutathione synthase: 132645172.
2-Oxobutanoate <=> (S)-2-Aminobutanoate. L-Alanine + 2-Oxobutanoate <=> Pyruvate + (S)-2-Aminobutanoate (R10992, EC 2.6.1.44). Catalysed by alanine-glyoxylate transaminase / (R)-3-amino-2-methylpropionate-pyruvate transaminase: 132613893, 132606756.
O-Succinyl-L-homoserine => L-Homocysteine. O-Succinyl-L-homoserine + Hydrogen sulfide <=> L-Homocysteine + Succinate (R01288, EC 2.5.1.48). Catalysed by cystathionine gamma-synthase: 132620399, 132621300.
L-Cysteine <=> Pyruvate. L-Cysteine + H2O <=> Hydrogen sulfide + Pyruvate + Ammonia (R00782, EC 4.4.1.13, 4.4.1.28). Catalysed by cysteine-S-conjugate beta-lyase: 132607436; L-cysteine desulfhydrase: 132644888.
3-Sulfino-L-alanine => 3-Sulfinylpyruvate. 3-Sulfino-L-alanine + 2-Oxoglutarate <=> 3-Sulfinylpyruvate + L-Glutamate (R02619, EC 2.6.1.1). Catalysed by aspartate aminotransferase, chloroplastic: 132636128; aspartate aminotransferase, cytoplasmic: 132635654, 132603398; aspartate aminotransferase, mitochondrial: 132617837, 132606747.
Mercaptopyruvate => 3-Mercaptolactate. 3-Mercaptolactate + NAD+ <=> Mercaptopyruvate + NADH + H+ (R03104, EC 1.1.1.27). Catalysed by L-lactate dehydrogenase: 132638144, 132609827.
Mercaptopyruvate => Pyruvate. Mercaptopyruvate + Thioredoxin <=> Hydrogen sulfide + Pyruvate + Thioredoxin disulfide (R03105, EC 2.8.1.2). Catalysed by thiosulfate/3-mercaptopyruvate sulfurtransferase: 132616743, 132636260.
L-Cysteine <=> Mercaptopyruvate. L-Cysteine + 2-Oxoglutarate <=> Mercaptopyruvate + Glutamate (R00896, EC 2.6.1.1). Catalysed by aspartate aminotransferase, chloroplastic: 132636128; aspartate aminotransferase, cytoplasmic: 132635654, 132603398; aspartate aminotransferase, mitochondrial: 132617837, 132606747.
L-Cysteate <=> 3-Sulfopyruvate. L-Cysteate + 2-Oxoglutarate <=> 3-Sulfopyruvate + L-Glutamate (R02433, EC 2.6.1.1). Catalysed by aspartate aminotransferase, chloroplastic: 132636128; aspartate aminotransferase, cytoplasmic: 132635654, 132603398; aspartate aminotransferase, mitochondrial: 132617837, 132606747.
D-Cysteine => Pyruvate. D-Cysteine + H2O <=> Hydrogen sulfide + Ammonia + Pyruvate (R01874, EC 4.4.1.15). Catalysed by D-cysteine desulfhydrase: 132632372.
L-Cystine => Thiocysteine. L-Cystine + H2O <=> Pyruvate + Ammonia + Thiocysteine (R02408, EC 4.4.1.13). Catalysed by cysteine-S-conjugate beta-lyase: 132607436.
O-Phospho-L-serine <=> 3-Phosphonooxypyruvate. O-Phospho-L-serine + 2-Oxoglutarate <=> 3-Phosphonooxypyruvate + L-Glutamate (R04173, EC 2.6.1.52). Catalysed by phosphoserine aminotransferase: 132621840.
3-Phosphonooxypyruvate <=> 3-Phospho-D-glycerate. 3-Phospho-D-glycerate + NAD+ <=> 3-Phosphonooxypyruvate + NADH + H+ (R01513, EC 1.1.1.95). Catalysed by D-3-phosphoglycerate dehydrogenase / 2-oxoglutarate reductase: 132631371, 132633577, 132606503.
O-Phospho-L-serine => L-Cysteine. O-Phospho-L-serine + Hydrogen sulfide <=> L-Cysteine + Orthophosphate (R07274, EC 2.5.1.47). Catalysed by cysteine synthase: 132610952, 132618256, 132609306, 132645237, 132645241.
(2R)-3-Sulfolactate <=> 3-Sulfopyruvate. (2R)-3-Sulfolactate + NAD+ <=> 3-Sulfopyruvate + NADH + H+ (R07136, EC 1.1.1.37). Catalysed by malate dehydrogenase: 132645761, 132609046; malate dehydrogenase: 132610033, 132598891, 132632941, 132619152, 132636434, 132622250.

The pathway described above: Cysteine and methionine metabolism - Lycium barbarum (goji berry)
KEGG pathway lbb00270
Class: Metabolism > Amino acid metabolism

[Modules complete in this genome]
Cysteine biosynthesis, serine => cysteine (M00021)
Ethylene biosynthesis, methionine => ethylene (M00368)
Methionine salvage pathway (M00034)
